Serine biosynthesis in Treponema denticola ATCC 35405

Genome GCF_000008185.1 (Spirochaetota); 2 of 4 orthologous groups present.

- SerB, Phosphoserine phosphatase (COG0560; EC 3.1.3.3): TDE_RS09380 (WP_002679711.1, 388 aa)
  (1) O-phospho-L-serine + H2O = L-serine + phosphate. (2) O-phospho-D-serine + H2O = D-serine + phosphate
- GlyA, Glycine/serine hydroxymethyltransferase (COG0112; EC 2.1.2.1): TDE_RS12565 (WP_002680713.1, 506 aa)
  (6R)-5,10-methylene-5,6,7,8-tetrahydrofolate + glycine + H2O = (6S)-5,6,7,8-tetrahydrofolate + L-serine
Not found in this genome: SerA (COG0111), SerC (COG1932)
